Target: hsa-miR-25-5p
Organism: Homo sapiens
Evidence: text mining, prediction, high-throughput screens or automatic expansion of pathway diagrams; not curated as such by hand
Identifier: MIMAT0004498

Text-mined or predicted regulation:
Transcription factors without a cited paper, each regulates transcription of hsa-miR-25-5p: BCL3 [ENCODE]